Organism: Formicarius rufipectus. Proteins placed by automatic annotation (unreviewed entries).

Sub-pathway: CDP-diacylglycerol from sn-glycerol 3-phosphate
Step 3 of 3: phosphatidate cytidylyltransferase (EC 2.7.7.41). Genes: Cds2 (FORRUF_R14368, A0A7L0NEA3)
  a 1,2-diacyl-sn-glycero-3-phosphate + CTP + H(+) = a CDP-1,2-diacyl-sn-glycerol + diphosphate [RHEA:16229]
  1-hexadecanoyl-2-(5Z,8Z,11Z,14Z-eicosatetraenoyl)-sn-glycero-3-phosphate + CTP + H(+) = 1-hexadecanoyl-2-(5Z,8Z,11Z,14Z-eicosatetraenoyl)-sn-glycero-3-cytidine-5'-diphosphate + diphosphate [RHEA:45652]
  1,2-di-(9Z-octadecenoyl)-sn-glycero-3-phosphate + CTP + H(+) = 1,2-di-(9Z-octadecenoyl)-sn-glycero-3-cytidine-5'-diphosphate + diphosphate [RHEA:45676]
  1-octadecanoyl-2-(4Z,7Z,10Z,13Z,16Z,19Z-docosahexaenoyl)-sn-glycero-3-phosphate + CTP + H(+) = 1-octadecanoyl-2-(4Z,7Z,10Z,13Z,16Z,19Z-docosahexaenoyl)-sn-glycero-3-cytidine-5'-diphosphate + diphosphate [RHEA:45668]
  1,2-di-(5Z,8Z,11Z,14Z)-eicosatetraenoyl-sn-glycero-3-phosphate + CTP + H(+) = 1,2-di-(5Z,8Z,11Z,14Z-eicosatetraenoyl)-sn-glycero-3-cytidine-5'-diphosphate + diphosphate [RHEA:45656]
  1-octadecanoyl-2-(9Z-octadecenoyl)-sn-glycero-3-phosphate + CTP + H(+) = 1-octadecanoyl-2-(9Z-octadecenoyl)-sn-glycero-3-cytidine-5'-diphosphate + diphosphate [RHEA:45664]
  1-octadecanoyl-2-(9Z,12Z-octadecadienoyl)-sn-glycero-3-phosphate + CTP + H(+) = 1-octadecanoyl-2-(9Z,12Z-octadecadienoyl)-sn-glycero-3-cytidine-5'-diphosphate + diphosphate [RHEA:45660]
  1-octadecanoyl-2-(5Z,8Z,11Z,14Z-eicosatetraenoyl)-sn-glycero-3-phosphate + CTP + H(+) = 1-octadecanoyl-2-(5Z,8Z,11Z,14Z-eicosatetraenoyl)-sn-glycero-3-cytidine-5'-diphosphate + diphosphate [RHEA:45648]
  1,2-di-(9Z,12Z-octadecadienoyl)-sn-glycero-3-phosphate + CTP + H(+) = 1,2-di-(9Z,12Z-octadecadienoyl)-sn-glycero-3-cytidine-5'-diphosphate + diphosphate [RHEA:45672]
Step 3 of 3: phosphatidate cytidylyltransferase (EC 2.7.7.41). Genes: Cds1 (FORRUF_R01187, A0A7L0NEK7)
  a 1,2-diacyl-sn-glycero-3-phosphate + CTP + H(+) = a CDP-1,2-diacyl-sn-glycerol + diphosphate [RHEA:16229]
  1-octadecanoyl-2-(9Z,12Z-octadecadienoyl)-sn-glycero-3-phosphate + CTP + H(+) = 1-octadecanoyl-2-(9Z,12Z-octadecadienoyl)-sn-glycero-3-cytidine-5'-diphosphate + diphosphate [RHEA:45660]
  1-octadecanoyl-2-(5Z,8Z,11Z,14Z-eicosatetraenoyl)-sn-glycero-3-phosphate + CTP + H(+) = 1-octadecanoyl-2-(5Z,8Z,11Z,14Z-eicosatetraenoyl)-sn-glycero-3-cytidine-5'-diphosphate + diphosphate [RHEA:45648]
  1-octadecanoyl-2-(9Z-octadecenoyl)-sn-glycero-3-phosphate + CTP + H(+) = 1-octadecanoyl-2-(9Z-octadecenoyl)-sn-glycero-3-cytidine-5'-diphosphate + diphosphate [RHEA:45664]
  1,2-di-(9Z-octadecenoyl)-sn-glycero-3-phosphate + CTP + H(+) = 1,2-di-(9Z-octadecenoyl)-sn-glycero-3-cytidine-5'-diphosphate + diphosphate [RHEA:45676]
  1-hexadecanoyl-2-(5Z,8Z,11Z,14Z-eicosatetraenoyl)-sn-glycero-3-phosphate + CTP + H(+) = 1-hexadecanoyl-2-(5Z,8Z,11Z,14Z-eicosatetraenoyl)-sn-glycero-3-cytidine-5'-diphosphate + diphosphate [RHEA:45652]
  1-octadecanoyl-2-(4Z,7Z,10Z,13Z,16Z,19Z-docosahexaenoyl)-sn-glycero-3-phosphate + CTP + H(+) = 1-octadecanoyl-2-(4Z,7Z,10Z,13Z,16Z,19Z-docosahexaenoyl)-sn-glycero-3-cytidine-5'-diphosphate + diphosphate [RHEA:45668]
  1,2-di-(9Z,12Z-octadecadienoyl)-sn-glycero-3-phosphate + CTP + H(+) = 1,2-di-(9Z,12Z-octadecadienoyl)-sn-glycero-3-cytidine-5'-diphosphate + diphosphate [RHEA:45672]
  1,2-di-(5Z,8Z,11Z,14Z)-eicosatetraenoyl-sn-glycero-3-phosphate + CTP + H(+) = 1,2-di-(5Z,8Z,11Z,14Z-eicosatetraenoyl)-sn-glycero-3-cytidine-5'-diphosphate + diphosphate [RHEA:45656]

Not placed at a step:
Other members. Genes: Tamm41 (FORRUF_R04356, A0A7L0NAI5)

Pathway: CDP-diacylglycerol biosynthesis (phospholipid metabolism) in Formicarius rufipectus.
